Glycosylphosphatidylinositol-anchor biosynthesis in Saccharopolyspora erythraea NRRL 2338

Class: Glycolipid biosynthesis. Proteins placed by automatic annotation (unreviewed entries).

Other members. Genes: SACE_0281 (A4F6F6)
